EMBL GEMs Peptoniphilus urinimassiliensis Marseille P3195: Nucleotide Salvage Pathway
Organism: Peptoniphilus urinimassiliensis Marseille P3195
82 reactions and 31 genes.
The model file names no subsystems; reactions are grouped by the subsystem or pathway that their identifiers have in BiGG, VMH, KEGG or MetaCyc, so a group may be only a fragment of its pathway.

1. Adenylate kinase, EC 2.7.4.3
   AMP + ATP ⇌ 2 ADP  (cytosol)
   Genes: WP_077075571.1

2. Adentylate kinase (GTP), EC 2.7.4.4
   AMP + GTP ⇌ ADP + GDP  (cytosol)
   Genes: WP_077075571.1

3. ATP amine hydrolysis (spontaneous), EC 3.5.4.18
   ATP + H+ + H2O → ITP + Ammonium  (cytosol)
   Genes: none (spontaneous)

4. Adentylate kinase (ITP)
   AMP + ITP ⇌ ADP + IDP  (cytosol)
   Genes: WP_077075571.1

5. Nucleoside-triphosphatase (ITP), EC 3.6.1.5
   H2O + ITP → H+ + IDP + Phosphate  (cytosol)
   Genes: WP_077075222.1

6. Nucleoside triphosphate pyrophosphorylase (itp), EC 3.6.1.8
   H2O + ITP → H+ + IMP + Diphosphate  (cytosol)
   Genes: WP_077075117.1 or WP_077075464.1

7. 5'-nucleotidase (IMP), EC 3.1.3.5
   H2O + IMP → Inosine + Phosphate  (cytosol)
   Genes: WP_077074565.1 or WP_083703333.1

8. Purine-nucleoside phosphorylase (Inosine), EC 2.4.2.15
   Inosine + Phosphate ⇌ Hypoxanthine + Alpha-D-Ribose 1-phosphate  (cytosol)
   Genes: WP_077075257.1

9. Hypoxanthine phosphoribosyltransferase (Hypoxanthine), EC 2.4.2.8
   Hypoxanthine + 5-Phospho-alpha-D-ribose 1-diphosphate → IMP + Diphosphate  (cytosol)
   Genes: WP_077074176.1 or WP_077075726.1

10. Purine-nucleoside phosphorylase (Deoxyinosine), EC 2.4.2.4
   Deoxyinosine + Phosphate ⇌ 2-Deoxy-D-ribose 1-phosphate + Hypoxanthine  (cytosol)
   Genes: WP_077075257.1

11. Deoxyuridine phosphorylase, EC 2.4.2.4
   Deoxyuridine + Phosphate ⇌ 2-Deoxy-D-ribose 1-phosphate + Uracil  (cytosol)
   Genes: WP_077075256.1 or WP_077075257.1

12. Purine-nucleoside phosphorylase (Deoxyadenosine), EC 2.4.2.1
   Deoxyadenosine + Phosphate ⇌ 2-Deoxy-D-ribose 1-phosphate + Adenine  (cytosol)
   Genes: WP_077075257.1

13. Purine-nucleoside phosphorylase (Deoxyguanosine), EC 2.4.2.4
   Deoxyguanosine + Phosphate ⇌ 2-Deoxy-D-ribose 1-phosphate + Guanine  (cytosol)
   Genes: WP_077075257.1

14. Thymidine phosphorylase, EC 2.4.2.4
   Phosphate + Thymidine ⇌ 2-Deoxy-D-ribose 1-phosphate + Thymine  (cytosol)
   Genes: WP_077075256.1

15. Guanine phosphoribosyltransferase, EC 2.4.2.8
   Guanine + 5-Phospho-alpha-D-ribose 1-diphosphate → GMP + Diphosphate  (cytosol)
   Genes: WP_077074176.1 or WP_077074375.1 or WP_077075726.1

16. Guanylate kinase (GMP:ATP), EC 2.7.4.8
   ATP + GMP ⇌ ADP + GDP  (cytosol)
   Genes: WP_077075232.1

17. 5'-nucleotidase (GMP), EC 3.1.3.5
   GMP + H2O → Guanosine + Phosphate  (cytosol)
   Genes: WP_077074565.1 or WP_083703333.1

18. Purine-nucleoside phosphorylase (Guanosine), EC 2.4.2.15
   Guanosine + Phosphate ⇌ Guanine + Alpha-D-Ribose 1-phosphate  (cytosol)
   Genes: WP_077075257.1

19. Purine-nucleoside phosphorylase (Adenosine), EC 2.4.2.1
   Adenosine + Phosphate ⇌ Adenine + Alpha-D-Ribose 1-phosphate  (cytosol)
   Genes: WP_077075257.1

20. Adenine phosphoribosyltransferase, EC 2.4.2.8
   Adenine + 5-Phospho-alpha-D-ribose 1-diphosphate → AMP + Diphosphate  (cytosol)
   Genes: WP_077074375.1

21. Purine-nucleoside phosphorylase (Xanthosine), EC 2.4.2.1
   Phosphate + Xanthosine ⇌ Alpha-D-Ribose 1-phosphate + Xanthine  (cytosol)
   Genes: WP_077075257.1

22. Pyrimidine-nucleoside phosphorylase (uracil), EC 2.4.2.3
   Phosphate + Uridine ⇌ Alpha-D-Ribose 1-phosphate + Uracil  (cytosol)
   Genes: WP_077075256.1

23. Uracil phosphoribosyltransferase, EC 2.4.2.9
   5-Phospho-alpha-D-ribose 1-diphosphate + Uracil → Diphosphate + UMP  (cytosol)
   Genes: WP_077075099.1 or WP_077075694.1

24. 5'-nucleotidase (UMP), EC 3.1.3.5
   H2O + UMP → Phosphate + Uridine  (cytosol)
   Genes: WP_077074565.1 or WP_083703333.1

25. Uridine kinase  ATPUridine, EC 2.7.1.48
   ATP + Uridine → ADP + H+ + UMP  (cytosol)
   Genes: WP_077075291.1

26. UMP kinase, EC 2.7.4.4
   ATP + UMP ⇌ ADP + UDP  (cytosol)
   Genes: WP_077075203.1 or WP_077075249.1 or WP_077075712.1

27. Uridine kinase (GTP:Uridine), EC 2.7.1.48
   GTP + Uridine → GDP + H+ + UMP  (cytosol)
   Genes: WP_077075291.1

28. Xanthine phosphoribosyltransferase, EC 2.4.2.8
   5-Phospho-alpha-D-ribose 1-diphosphate + Xanthine → Diphosphate + Xanthosine 5'-phosphate  (cytosol)
   Genes: WP_077074371.1

29. 5'-nucleotidase (XMP), EC 3.1.3.5
   H2O + Xanthosine 5'-phosphate → Phosphate + Xanthosine  (cytosol)
   Genes: WP_077074565.1 or WP_083703333.1

30. Cytosine deaminase, EC 3.5.4.1
   Cytosine + H+ + H2O → Ammonium + Uracil  (cytosol)
   Genes: WP_077075705.1

31. Cytidylate kinase (CMP), EC 2.7.4.25
   ATP + CMP ⇌ ADP + CDP  (cytosol)
   Genes: WP_077075249.1 or WP_077075712.1

32. Ribonucleoside-diphosphate reductase (CDP), EC 1.17.4.1
   CDP + Reduced thioredoxin → DCDP + H2O + Oxidized thioredoxin  (cytosol)
   Genes: WP_077074529.1

33. Cytidylate kinase (dCMP), EC 2.7.4.25
   ATP + DCMP ⇌ ADP + DCDP  (cytosol)
   Genes: WP_077075249.1

34. GTP amine hydrolysis (spontaneous)
   GTP + H+ + H2O → Ammonium + XTP  (cytosol)
   Genes: none (spontaneous)

35. Nucleoside triphosphate pyrophosphorylase (xtp), EC 3.6.1.66
   H2O + XTP → H+ + Diphosphate + Xanthosine 5'-phosphate  (cytosol)
   Genes: WP_077075117.1

36. Nucleoside-diphosphate kinase (ATP:UDP), EC 2.7.4.6
   ATP + UDP ⇌ ADP + UTP  (cytosol)

37. Nucleoside triphosphate pyrophosphorylase (utp), EC 3.6.1.8
   H2O + UTP → H+ + Diphosphate + UMP  (cytosol)
   Genes: WP_077075464.1

38. Ribonucleoside triphosphate reductase  UTP, EC 1.17.4.2
   Reduced thioredoxin + UTP → DUTP + H2O + Oxidized thioredoxin  (cytosol)
   Genes: WP_077074668.1

39. DUTP diphosphatase, EC 3.6.1.23
   DUTP + H2O → DUMP + H+ + Diphosphate  (cytosol)
   Genes: WP_077075186.1

40. 5'-nucleotidase (dUMP), EC 3.1.3.89
   DUMP + H2O → Deoxyuridine + Phosphate  (cytosol)
   Genes: WP_077074565.1 or WP_083703333.1

41. Deoxyuridine kinase (ATP:Deoxyuridine), EC 2.7.1.21
   ATP + Deoxyuridine → ADP + DUMP + H+  (cytosol)
   Genes: WP_077075485.1

42. Thymidylate synthase, EC 2.1.1.45
   DUMP + 5,10-Methylenetetrahydrofolate → 7,8-Dihydrofolate + DTMP  (cytosol)
   Genes: WP_077074625.1

43. DTMP kinase, EC 2.7.4.9
   ATP + DTMP ⇌ ADP + DTDP  (cytosol)
   Genes: WP_077074388.1

44. Nucleoside-diphosphate kinase (ATP:dTDP), EC 2.7.4.6
   ATP + DTDP ⇌ ADP + DTTP  (cytosol)

45. Nucleoside triphosphate pyrophosphorylase (dttp), EC 3.6.1.19
   DTTP + H2O → DTMP + H+ + Diphosphate  (cytosol)
   Genes: WP_077075464.1

46. 5'-nucleotidase (dTMP), EC 3.1.3.89
   DTMP + H2O → Phosphate + Thymidine  (cytosol)
   Genes: WP_077074565.1 or WP_083703333.1

47. Thymidine kinase (ATP:thymidine), EC 2.7.1.21
   ATP + Thymidine → ADP + DTMP + H+  (cytosol)
   Genes: WP_077075485.1

48. Uridylate kinase (dUMP), EC 2.7.4.9
   ATP + DUMP ⇌ ADP + DUDP  (cytosol)
   Genes: WP_077074388.1 or WP_077075203.1 or WP_077075249.1

49. Nucleoside-diphosphate kinase (ATP:dUDP), EC 2.7.4.6
   ATP + DUDP ⇌ ADP + DUTP  (cytosol)

50. Nicotinate-nucleotide adenylyltransferase, EC 2.7.7.18
   ATP + H+ + Nicotinate D-ribonucleotide ⇌ Deamino-NAD+ + Diphosphate  (cytosol)
   Genes: WP_077075360.1

51. 5'-nucleotidase (CMP), EC 3.1.3.91
   CMP + H2O → Cytidine + Phosphate  (cytosol)
   Genes: WP_077074565.1 or WP_083703333.1

52. Cytidine deaminase, EC 3.5.4.5
   Cytidine + H+ + H2O → Ammonium + Uridine  (cytosol)
   Genes: WP_077075417.1

53. ATP:cytidine 5'-phosphotransferase, EC 2.7.1.48
   ATP + Cytidine → ADP + CMP + H+  (cytosol)
   Genes: WP_077075291.1

54. Cytidine kinase (GTP), EC 2.7.1.48
   Cytidine + GTP → CMP + GDP + H+  (cytosol)
   Genes: WP_077075291.1

55. 5'-nucleotidase (AMP), EC 3.1.3.5
   AMP + H2O → Adenosine + Phosphate  (cytosol)
   Genes: WP_077074565.1 or WP_083703333.1

56. Adenosine kinase, EC 2.7.1.74
   Adenosine + ATP → ADP + AMP + H+  (cytosol)
   Genes: WP_077075571.1

57. Nucleoside-triphosphatase (GTP), EC 3.6.5.6
   GTP + H2O → GDP + H+ + Phosphate  (cytosol)
   Genes: WP_077075222.1

58. Nucleoside-triphosphatase (CTP), EC 3.6.1.5
   CTP + H2O → CDP + H+ + Phosphate  (cytosol)
   Genes: WP_077075222.1

59. Nucleoside triphosphate pyrophosphorylase (gtp), EC 3.6.1.8
   GTP + H2O → GMP + H+ + Diphosphate  (cytosol)
   Genes: WP_077074396.1 or WP_077075464.1

60. Nucleoside triphosphate pyrophosphorylase (ctp), EC 3.6.1.8
   CTP + H2O → CMP + H+ + Diphosphate  (cytosol)
   Genes: WP_077074396.1 or WP_077075464.1

61. Nucleoside triphosphate pyrophosphorylase (atp), EC 3.6.1.8
   ATP + H2O → AMP + H+ + Diphosphate  (cytosol)
   Genes: WP_077075464.1

62. Ribonucleoside-diphosphate reductase (ADP), EC 1.17.4.1
   ADP + Reduced thioredoxin → DADP + H2O + Oxidized thioredoxin  (cytosol)
   Genes: WP_077074529.1

63. Deoxyadenylate kinase, EC 2.7.4.3
   ATP + DAMP ⇌ ADP + DADP  (cytosol)
   Genes: WP_077074715.1 or WP_077075571.1

64. Ribonucleoside-diphosphate reductase (ADP) (glutaredoxin)
   ADP + Glutaredoxin (reduced) → DADP + Glutaredoxin (oxidized) + H2O  (cytosol)

65. Ribonucleoside-diphosphate reductase (GDP), EC 1.17.4.1
   GDP + Reduced thioredoxin → DGDP + H2O + Oxidized thioredoxin  (cytosol)
   Genes: WP_077074529.1

66. Deoxyguanylate kinase (dGMP:ATP), EC 2.7.4.8
   ATP + DGMP ⇌ ADP + DGDP  (cytosol)
   Genes: WP_077075232.1

67. Nucleoside-diphosphate kinase (ATP:dGDP), EC 2.7.4.6
   ATP + DGDP ⇌ ADP + DGTP  (cytosol)

68. Nucleoside triphosphate pyrophosphorylase (dgtp), EC 3.6.1.19
   DGTP + H2O → DGMP + H+ + Diphosphate  (cytosol)
   Genes: WP_077074396.1 or WP_077075464.1

69. 5'-nucleotidase (dGMP), EC 3.1.3.89
   DGMP + H2O → Deoxyguanosine + Phosphate  (cytosol)
   Genes: WP_077074565.1 or WP_083703333.1

70. Nucleoside triphosphate tripolyhydrolase, EC 3.1.5.1
   DGTP + H2O → Deoxyguanosine + Inorganic triphosphate  (cytosol)
   Genes: WP_077075410.1

71. Ribonucleoside-diphosphate reductase (UDP), EC 1.17.4.1
   Reduced thioredoxin + UDP → DUDP + H2O + Oxidized thioredoxin  (cytosol)
   Genes: WP_077074529.1

72. Ribonucleoside triphosphate reductase  ATP, EC 1.17.4.2
   ATP + Reduced thioredoxin → DATP + H2O + Oxidized thioredoxin  (cytosol)
   Genes: WP_077074668.1

73. DATP amine hydrolysis (spontaneous)
   DATP + H+ + H2O → DITP + Ammonium  (cytosol)
   Genes: none (spontaneous)

74. Nucleoside triphosphate pyrophosphorylase (ditp), EC 3.6.1.66
   DITP + H2O → DIMP + H+ + Diphosphate  (cytosol)
   Genes: WP_077075117.1 or WP_077075464.1

75. 5'-nucleotidase (dIMP)
   DIMP + H2O → Deoxyinosine + Phosphate  (cytosol)
   Genes: WP_077074565.1

76. Nucleoside triphosphate pyrophosphorylase (datp), EC 3.6.1.19
   DATP + H2O → DAMP + H+ + Diphosphate  (cytosol)
   Genes: WP_077075464.1

77. 5'-nucleotidase (dAMP), EC 3.1.3.89
   DAMP + H2O → Deoxyadenosine + Phosphate  (cytosol)
   Genes: WP_077074565.1 or WP_083703333.1

78. Ribonucleoside triphosphate reductase  GTP, EC 1.17.4.2
   GTP + Reduced thioredoxin → DGTP + H2O + Oxidized thioredoxin  (cytosol)
   Genes: WP_077074668.1

79. Ribonucleoside triphosphate reductase  CTP, EC 1.17.4.2
   CTP + Reduced thioredoxin → DCTP + H2O + Oxidized thioredoxin  (cytosol)
   Genes: WP_077074668.1

80. Nucleoside triphosphate pyrophosphorylase (dctp), EC 3.6.1.65
   DCTP + H2O → DCMP + H+ + Diphosphate  (cytosol)
   Genes: WP_077074396.1 or WP_077075464.1

81. 5'-nucleotidase (dCMP), EC 3.1.3.89
   DCMP + H2O → Deoxycytidine + Phosphate  (cytosol)
   Genes: WP_077074565.1 or WP_083703333.1

82. Deoxycytidine deaminase, EC 3.5.4.5
   Deoxycytidine + H+ + H2O → Deoxyuridine + Ammonium  (cytosol)
   Genes: WP_077075417.1

Genes: WP_077075571.1, WP_077074375.1, WP_077075705.1, WP_077075417.1, WP_077075291.1, WP_077075249.1, WP_077075712.1, WP_077074715.1, WP_077075232.1, WP_077074388.1, WP_077075485.1, WP_077075256.1, WP_077075257.1, WP_077075186.1, WP_077074176.1, WP_077075726.1, WP_077075360.1, WP_077074565.1, WP_083703333.1, WP_077075222.1, WP_077074396.1, WP_077075464.1, WP_077075117.1, WP_077075410.1, WP_077074529.1, WP_077074668.1, WP_077074625.1, WP_077075203.1, WP_077075099.1, WP_077075694.1, WP_077074371.1